One subsystem of Path2Models BMID000000140887, a genome-scale metabolic model of Monosiga brevicollis MX1: 2 reactions and 1 gene.
The model assigns no subsystems; reactions are grouped by the KEGG pathway of their KEGG reaction, so a group may be only a fragment of its pathway. Arrows are two-way because the pipeline did not curate directions.

1. MNXR59983_i, EC 2.4.1.149
   UDP + MNXM9255 <=> MNXM4137 + UDP-N-acetyl-alpha-D-glucosamine(2-)  (intracellular)
   Genes: MONBRDRAFT_26884
   KEGG R05974

2. UDP-N-acetyl-D-glucosamine:beta-D-galactosyl-1,4-N-acetyl-beta-D-glucosaminyl-1,3-beta-D-galactosyl-1,4-beta-D-glucosylceramide beta-1,3-acetylglucosaminyltransferase, EC 2.4.1.149, 2.4.1.163
   H(+) + UDP + N-acetyl-beta-D-glucosaminyl-(1->3)-beta-D-galactosyl-(1->4)-N-acetyl-beta-D-glucosaminyl-(1->3)-beta-D-galactosyl-(1->4)-beta-D-glucosyl-(1<->1)-ceramide <=> beta-D-galactosyl-(1->4)-N-acetyl-beta-D-glucosaminyl-(1->3)-beta-D-galactosyl-(1->4)-beta-D-glucosyl-(1<->1)-ceramide + UDP-N-acetyl-alpha-D-glucosamine(2-)  (intracellular)
   Genes: MONBRDRAFT_26884
   KEGG R04659, R05975

Subsystem: Glycosphingolipid biosynthesis - lacto and neolacto series